# Autophagy - animal - Opisthorchis viverrini (Southeast Asian liver fluke)
KEGG pathway ovi04140
Organism: Opisthorchis viverrini (Southeast Asian liver fluke) (Eukaryotes > Animals > other Protostomes > Flatworms)
Derived from the reference map by orthology, which does not show that the pathway is active here.
Only part of this genome's gene assignments is listed here.
Class: Cellular Processes > Transport and catabolism

## Interactions and regulation (reference wiring, genes placed by orthology)
- T265_11834 [PIK3CA_B_D] activates Phosphatidylinositol-3,4,5-trisphosphate by phosphorylation.
- Phosphatidylinositol-3,4,5-trisphosphate activates T265_06717 [PDPK1].
- T265_06717 [PDPK1] activates T265_00529 [AKT] by phosphorylation.
- T265_07686 [PTEN] inhibits Phosphatidylinositol-3,4,5-trisphosphate by dephosphorylation.
- T265_13175 [HRAS]/T265_14106 [KRAS] indirectly activates T265_06717 [PDPK1].
- T265_12118 [MAP2K1] activates T265_01309 [ERK]/T265_13998 [ERK]/T265_16037 [ERK] by phosphorylation.
- T265_09997 [RAB8A] binds GDP.
- T265_09997 [RAB8A] binds GTP.
- T265_08500 [RRAGA_B] activates the complex of T265_02419 [RAPTOR] + T265_09902 [MTOR] + T265_06242 [MLST8].
- The complex of T265_02419 [RAPTOR] + T265_09902 [MTOR] + T265_06242 [MLST8] activates T265_07736 [IGBP1] and T265_11747 [RPS6KB].
- The complex of T265_02419 [RAPTOR] + T265_09902 [MTOR] + T265_06242 [MLST8] inhibits T265_00379 [ULK1] and T265_01981 [ATG13] by phosphorylation.
- T265_01981 [ATG13] activates T265_12945 [ATG9].
- T265_01981 [ATG13] binds T265_09850 [ATG101].
- T265_00379 [ULK1] activates T265_01981 [ATG13] by phosphorylation.
- T265_00379 [ULK1] binds T265_09850 [ATG101].
- T265_06242 [MLST8] binds T265_09902 [MTOR].
- T265_06651 [MAP3K7] activates T265_13018 [PRKAA] by phosphorylation.
- T265_13018 [PRKAA] inhibits T265_02419 [RAPTOR] by phosphorylation.
- T265_02419 [RAPTOR] binds T265_09902 [MTOR].
- T265_06662 [PKA] group (T265_06662 [PKA], T265_09755 [PKA], T265_10587 [PKA], T265_13709 [PKA], T265_14825 [PKA]) inhibits T265_13018 [PRKAA], T265_00379 [ULK1] and T265_01981 [ATG13] by phosphorylation.
- T265_08327 [JNK] inhibits T265_08824 [BCL2L1] by phosphorylation.
- T265_09265 [SH3GLB1] activates T265_12945 [ATG9].
- T265_00185 [PIK3R4] activates T265_03302 [PIK3C3].
- T265_03302 [PIK3C3] activates 1-Phosphatidyl-D-myo-inositol by phosphorylation.
- T265_12726 [MTMR3_4] inhibits 1-Phosphatidyl-1D-myo-inositol 3-phosphate by dephosphorylation.
- 1-Phosphatidyl-1D-myo-inositol 3-phosphate activates T265_02386 [WIPI1_2]/T265_11998 [WDR45] and T265_13523 [ZFYVE1].
- T265_02386 [WIPI1_2]/T265_11998 [WDR45] activates T265_14820 [ATG16L1].
- T265_02979 [RUBCN] indirectly inhibits T265_03302 [PIK3C3].
- T265_08371 [MTMR14] inhibits 1-Phosphatidyl-1D-myo-inositol 3-phosphate by dephosphorylation.
- T265_14820 [ATG16L1] activates T265_04419 [ATG3].
- T265_15334 [WDFY3] binds T265_07863 [RP-L40e]/T265_00470 [RP-S27Ae]/T265_07360 [UBB_C].
- T265_02903 [YKT6] binds T265_09866 [SNAP29].
- T265_09866 [SNAP29] binds T265_01654 [STX7].
- T265_09866 [SNAP29] binds T265_03029 [VAMP8].
- T265_06404 [VPS11] group (T265_06404 [VPS11], T265_13025 [VPS16], T265_05785 [VPS18], T265_00766 [VPS33A], T265_01345 [VPS39], T265_12615 [VPS41]) binds T265_15041 [RAB7A].

## Genes
- T265_03302: hypothetical protein [K00914; EC 2.7.1.137]
- T265_11834: hypothetical protein [K00922; EC 2.7.1.153]
- T265_07686: hypothetical protein [K01110; EC 3.1.3.16, 3.1.3.48, 3.1.3.67]
- T265_02327: hypothetical protein [K01363; EC 3.4.22.1]
- T265_05693: hypothetical protein [K01363; EC 3.4.22.1]
- T265_07607: hypothetical protein [K01363; EC 3.4.22.1]
- T265_14333: hypothetical protein [K01363; EC 3.4.22.1]
- T265_14335: hypothetical protein [K01363; EC 3.4.22.1]
- T265_01961: hypothetical protein [K01365; EC 3.4.22.15]
- T265_03208: hypothetical protein [K01365; EC 3.4.22.15]
- T265_03212: hypothetical protein [K01365; EC 3.4.22.15]
- T265_03213: hypothetical protein [K01365; EC 3.4.22.15]
- T265_16159: hypothetical protein [K01365; EC 3.4.22.15]
- T265_00659: hypothetical protein [K01379; EC 3.4.23.5]
- T265_01444: hypothetical protein [K01379; EC 3.4.23.5]
- T265_01821: hypothetical protein [K01379; EC 3.4.23.5]
- T265_03432: hypothetical protein [K01379; EC 3.4.23.5]
- T265_05066: hypothetical protein [K01379; EC 3.4.23.5]
- T265_07601: hypothetical protein [K01379; EC 3.4.23.5]
- T265_07602: hypothetical protein [K01379; EC 3.4.23.5]
- T265_09448: hypothetical protein [K01379; EC 3.4.23.5]
- T265_09450: hypothetical protein [K01379; EC 3.4.23.5]
- T265_09451: hypothetical protein [K01379; EC 3.4.23.5]
- T265_09452: hypothetical protein [K01379; EC 3.4.23.5]
- T265_09960: hypothetical protein [K01379; EC 3.4.23.5]
- T265_10533: hypothetical protein [K01379; EC 3.4.23.5]
- T265_11050: hypothetical protein [K01379; EC 3.4.23.5]
- T265_11591: hypothetical protein [K01379; EC 3.4.23.5]
- T265_11965: hypothetical protein [K01379; EC 3.4.23.5]
- T265_13639: hypothetical protein [K01379; EC 3.4.23.5]
- T265_15011: hypothetical protein [K01379; EC 3.4.23.5]
- T265_15347: hypothetical protein [K01379; EC 3.4.23.5]
- T265_13175: hypothetical protein [K02833]
- T265_07863: hypothetical protein [K02927]
- T265_00470: hypothetical protein [K02977]
- T265_06662: hypothetical protein [K04345; EC 2.7.11.11]
- T265_09755: hypothetical protein [K04345; EC 2.7.11.11]
- T265_10587: hypothetical protein [K04345; EC 2.7.11.11]
- T265_13709: hypothetical protein [K04345; EC 2.7.11.11]
- T265_14825: hypothetical protein [K04345; EC 2.7.11.11]
- T265_12118: hypothetical protein [K04368; EC 2.7.12.2]
- T265_01309: hypothetical protein [K04371; EC 2.7.11.24]
- T265_13998: hypothetical protein [K04371; EC 2.7.11.24]
- T265_16037: hypothetical protein [K04371; EC 2.7.11.24]
- T265_06651: hypothetical protein [K04427; EC 2.7.11.25]
- T265_08327: hypothetical protein [K04440; EC 2.7.11.24]
- T265_00529: hypothetical protein [K04456; EC 2.7.11.1]
- T265_08824: hypothetical protein [K04570]
- T265_11747: hypothetical protein [K04688; EC 2.7.11.1]
- T265_06717: hypothetical protein [K06276; EC 2.7.11.1]
- T265_00936: hypothetical protein [K06528]
- T265_13018: hypothetical protein [K07198; EC 2.7.11.31]
- T265_09902: hypothetical protein [K07203; EC 2.7.11.1]
- T265_02419: hypothetical protein [K07204]
- T265_14106: hypothetical protein [K07827]
- T265_15041: hypothetical protein [K07897; EC 3.6.5.2]
- T265_09997: hypothetical protein [K07901]
- T265_06242: hypothetical protein [K08266]
- T265_01981: hypothetical protein [K08331]
- T265_00185: hypothetical protein [K08333; EC 2.7.11.1]
- T265_13374: hypothetical protein [K08337]
- T265_07624: hypothetical protein [K08342; EC 3.4.22.-]
- T265_15019: hypothetical protein [K08342; EC 3.4.22.-]
- T265_04419: hypothetical protein [K08343]
- T265_01654: hypothetical protein [K08488]
- T265_09866: hypothetical protein [K08509]
- T265_03029: hypothetical protein [K08512]
- T265_02903: hypothetical protein [K08516]
- T265_07360: hypothetical protein [K08770]
- T265_09265: hypothetical protein [K11248]
- T265_08500: hypothetical protein [K16185]
- T265_05041: hypothetical protein [K16196; EC 2.7.11.1]
- T265_13523: hypothetical protein [K17603]
- T265_07736: hypothetical protein [K17606]
- T265_14820: hypothetical protein [K17890]
- T265_12945: hypothetical protein [K17907]
- T265_02386: hypothetical protein [K17908]
- T265_12726: hypothetical protein [K18082; EC 3.1.3.48, 3.1.3.64, 3.1.3.95]
- T265_08371: hypothetical protein [K18086; EC 3.1.3.64, 3.1.3.95]
- T265_02979: hypothetical protein [K19330]
- T265_09850: hypothetical protein [K19730]
- T265_06404: hypothetical protein [K20179]
- T265_13025: hypothetical protein [K20180]
- T265_05785: hypothetical protein [K20181]
- T265_00766: hypothetical protein [K20182]
- T265_01345: hypothetical protein [K20183]
- T265_12615: hypothetical protein [K20184]
- T265_00379: hypothetical protein [K21357; EC 2.7.11.1]
- T265_15334: hypothetical protein [K22262]
- T265_11998: hypothetical protein [K22991]
